Organism: Arabidopsis lyrata
Source: PlantRegMap
Method: promoter motif matches that lie in conserved elements or pass the FunTFBS conservation filter

Targets with a functional binding site (FunTFBS) (697):
939468, 941393, 951371, 473063, 483746, 357414, 484647, 901018, 474563, 496330, 912807, 473514, 910785, 496130, 928964, 941065, 921939, 487414, 479404, 931262, 921734, 484191, 930058, 485242, 473402,
903545, 339148, 917563, 341204, 900434, 917424, 474388, 314430, 911684, 333053, 328472, 929511, 950837, 898746, 901770, 485548, 312939, 331045, 351886, 915977, 937728, 479224, 484011, 496783, 486783,
933875, 486792, 491628, 894704, 482716, 939814, 339588, 484214, 357447, 939031, 473645, 496602, 491776, 316979, 496842, 336411, 482563, 915392, 931131, 927597, 897247, 933914, 935540, 941731, 491957,
482876, 479809, 343146, 894929, 472070, 358511, 948460, 478401, 473334, 312940, 337751, 895265, 495700, 480466, 932108, 489648, 324943, 472410, 908029, 477335, 352151, 941399, 317804, 496742, 471936,
903082, 938606, 343169, 475654, 938731, 921676, 940570, 478543, 938022, 919222, 930580, 471353, 488602, 940009, 909412, 952009, 494828, 937613, 917892, 490476, 318671, 476609, 950270, 945424, 917939,
926482, 928898, 485240, 319534, 489810, 475678, 922711, 923563, 916259, 931398, 478455, 921070, 945375, 319110, 351372, 496108, 486561, 892260, 934126, 470595, 931326, 940072, 477918, 938102, 329509,
490278, 942506, 312429, 928275, 477752, 480308, 492190, 317013, 896256, 931432, 938591, 946845, 933625, 328949, 482844, 908220, 927852, 322085, 496782, 889435, 924531, 480677, 949658, 919111, 329490,
897265, 913131, 946863, 314547, 944709, 485612, 320017, 905913, 915106, 933942, 490186, 948810, 332561, 492228, 475110, 476296, 898699, 897900, 483735, 490460, 470746, 941477, 481432, 472532, 488035,
490127, 481037, 920318, 494424, 495185, 343509, 941410, 931493, 921635, 950891, 482315, 491122, 486205, 910917, 321280, 342057, 480093, 940276, 949189, 483761, 894454, 481592, 472420, 322277, 355122,
938177, 312807, 926472, 481718, 479249, 486090, 912921, 948509, 481065, 314132, 485977, 476679, 477746, 927007, 475660, 900998, 899750, 944516, 332525, 322491, 920395, 494684, 328336, 322443, 942385,
479069, 943031, 339915, 929618, 489208, 350922, 926527, 487349, 930917, 927086, 933572, 478290, 483907, 350216, 486206, 474447, 496882, 489545, 493618, 896343, 476360, 351269, 493541, 945678, 471036,
935265, 940511, 477180, 486562, 940425, 494409, 942977, 951726, 902501, 890697, 934753, 895679, 942976, 497185, 944494, 937003, 490436, 942362, 917063, 944253, 476571, 486615, 487437, 948392, 919093,
312620, 896317, 930634, 495879, 340841, 482585, 934247, 317848, 471329, 494541, 472129, 944190, 470808, 317312, 477510, 951505, 933726, 470470, 949376, 951231, 345735, 497322, 323927, 477754, 893389,
470332, 930482, 473744, 929064, 471685, 927083, 495973, 484438, 484701, 951606, 482818, 912705, 472549, 486784, 923881, 937642, 485364, 936195, 485352, 470845, 487367, 940544, 940070, 928962, 927934,
494277, 948401, 929022, 353746, 495467, 476148, 480637, 491288, 476544, 921153, 333044, 486833, 941257, 915105, 485877, 925912, 904230, 909652, 940920, 495585, 491618, 935632, 905724, 944491, 496533,
496475, 950479, 491342, 490561, 328326, 487374, 890140, 938064, 903266, 490420, 928882, 931769, 331733, 477251, 921634, 940271, 930960, 939730, 941029, 924918, 943869, 483415, 919625, 938241, 471112,
470848, 495081, 478079, 930907, 318717, 322202, 315469, 496845, 337656, 318850, 483602, 928663, 949661, 482215, 323992, 332244, 918021, 485607, 496535, 925257, 316857, 910368, 912607, 491819, 936698,
344337, 349529, 493833, 943901, 481219, 917652, 915783, 900835, 483504, 491774, 359111, 494946, 947874, 490265, 313108, 492967, 318143, 924530, 919333, 496632, 487223, 495181, 479611, 907221, 927077,
477747, 923008, 934641, 913642, 477694, 928248, 932182, 931346, 496832, 888858, 488199, 477590, 493326, 347017, 496679, 470295, 493920, 928241, 888624, 491905, 473339, 934119, 920387, 487368, 946922,
487721, 949403, 314348, 487696, 902576, 926783, 893998, 936746, 346389, 906696, 495966, 470286, 920489, 319792, 943403, 492272, 950601, 356432, 893752, 932592, 472892, 489361, 492352, 481782, 937966,
911478, 922229, 327889, 921760, 484109, 488766, 479980, 944474, 472233, 943231, 935572, 923473, 344577, 492772, 488687, 915302, 945418, 495816, 493043, 479857, 946256, 928861, 934847, 937729, 485378,
477490, 905222, 944404, 937677, 358942, 896469, 471522, 917651, 902651, 475495, 491817, 923625, 484930, 490856, 916163, 490831, 941038, 934754, 485206, 934717, 945188, 916806, 940598, 907461, 321332,
934248, 934591, 476039, 891512, 935688, 906834, 483444, 919563, 496879, 349604, 480636, 496052, 479874, 920450, 914030, 930439, 329621, 950950, 927816, 945018, 491224, 887597, 906386, 939324, 912549,
324619, 333180, 486872, 484055, 927851, 353102, 900511, 486137, 476570, 474510, 479452, 490032, 486973, 317700, 941442, 935233, 486315, 324042, 948398, 941626, 928006, 943606, 334946, 486510, 474789,
899968, 484066, 487065, 348528, 470656, 495082, 929617, 949834, 356357, 943587, 938368, 936587, 476065, 471237, 482479, 324620, 495041, 485652, 925053, 917732, 478588, 944272, 897475, 482603, 892987,
489502, 333566, 892707, 477298, 494813, 928298, 482270, 474703, 476812, 470321, 951370, 484968, 919419, 471034, 484963, 941736, 919890, 488753, 938899, 494333, 487101, 471561, 352825, 946420, 486871,
944495, 933639, 941404, 923753, 926369, 926473, 489848, 480480, 943758, 926998, 473508, 491448, 489087, 495621, 484087, 944508, 332808, 927596, 927433, 478009, 355235, 924514, 480585, 949197, 483772,
951350, 951500, 471564, 472731, 925827, 353720, 311464, 941879, 335256, 930748, 921730, 920571, 922978, 943760, 483853, 471721, 948811, 482921, 932568, 943448, 939607, 493257

Targets with a motif in a conserved element (1721):
311286, 948629, 943750, 941995, 476300, 344029, 944199, 476678, 911053, 483439, 495113, 480818, 925711, 889984, 493585, 915259, 492087, 941238, 491028, 488367, 470815, 481007, 935724, 487051, 492298,
491067, 327082, 942354, 924165, 476807, 342720, 333720, 951491, 475111, 940745, 488897, 939405, 488330, 935376, 923657, 493576, 931277, 951297, 931276, 484897, 932470, 356549, 495608, 926914, 350023,
480560, 489530, 472886, 323091, 492486, 952424, 486311, 316796, 935473, 897654, 922559, 480748, 949051, 491980, 496414, 492423, 939900, 484403, 479647, 323710, 950583, 947127, 926563, 944813, 473256,
473408, 325490, 478642, 935150, 312925, 929759, 472839, 905975, 935260, 344110, 337410, 908599, 950385, 492459, 483603, 946986, 943396, 923651, 495006, 470495, 483312, 483580, 491382, 932683, 939699,
313937, 888770, 934057, 480028, 929394, 483698, 472216, 349878, 490384, 947726, 481185, 932059, 472531, 478281, 908693, 326991, 487477, 495609, 478262, 473691, 480991, 933714, 477332, 352054, 947828,
941554, 918919, 496025, 487536, 939454, 913657, 327675, 485874, 328749, 491070, 887948, 491674, 942719, 323150, 895168, 353421, 922245, 942358, 473651, 477543, 315023, 336805, 934834, 316898, 476333,
477193, 922911, 938344, 488358, 483683, 496619, 315436, 939178, 478956, 930629, 900858, 921778, 925919, 343571, 487306, 479356, 493296, 934685, 335306, 352729, 484042, 925128, 319606, 486305, 495984,
901854, 482892, 890555, 473511, 934199, 920744, 325871, 317764, 339448, 896342, 471799, 933693, 931733, 495562, 951435, 934787, 938542, 481721, 927506, 313056, 343234, 492254, 470083, 324032, 488984,
479911, 341612, 945184, 482095, 493672, 476004, 922355, 928694, 934274, 482947, 483065, 472522, 931036, 482182, 942254, 951309, 496683, 923739, 479336, 889026, 894136, 943862, 494484, 935295, 489250,
335316, 492196, 475145, 900563, 329817, 492304, 478960, 355185, 359470, 951876, 939859, 477718, 348107, 489170, 487469, 314063, 322483, 926759, 940683, 478335, 919647, 477932, 925310, 951380, 478721,
900312, 902806, 470436, 935630, 944563, 477320, 490031, 944847, 921800, 480370, 495016, 926590, 488629, 481710, 332278, 496221, 491075, 932189, 478958, 471021, 925638, 940606, 334507, 471138, 319057,
928879, 494602, 496620, 946143, 923636, 497374, 492887, 475102, 924931, 898078, 918538, 493100, 317476, 909736, 941395, 483486, 951139, 929316, 906639, 490872, 472042, 940231, 919164, 912704, 945524,
490823, 350872, 492753, 906954, 891509, 921163, 912012, 497266, 908864, 325028, 937399, 939042, 918474, 916914, 482511, 489685, 937908, 473228, 315035, 948327, 937278, 341449, 923615, 913565, 479972,
926763, 313480, 492216, 930189, 350428, 920022, 473382, 489277, 475149, 489466, 887464, 323700, 480941, 323187, 470889, 478443, 477185, 492520, 482666, 945414, 927953, 346453, 891186, 313386, 481792,
900246, 496643, 935623, 923075, 950348, 329010, 497166, 951172, 948708, 341076, 921495, 927476, 492927, 942357, 943112, 920418, 919226, 900811, 323930, 489137, 923338, 476613, 491902, 946991, 492106,
919674, 345494, 887602, 930082, 484005, 935521, 332756, 946002, 920029, 888668, 483001, 491027, 480488, 919175, 914534, 473473, 485869, 494136, 482928, 485388, 938418, 942140, 470081, 895553, 488495,
487907, 941187, 894371, 945110, 935657, 919569, 934136, 481811, 904152, 320107, 944436, 940494, 927059, 926296, 321394, 922941, 482461, 479745, 935374, 479753, 318738, 938089, 495766, 949952, 480108,
472263, 895929, 928122, 938068, 312568, 470051, 472840, 928594, 898573, 918952, 327036, 915450, 474002, 491970, 322382, 480213, 472171, 482933, 928793, 487149, 493386, 479368, 934354, 926871, 938330,
939482, 481901, 890688, 324763, 935114, 475070, 934168, 939208, 356408, 950983, 933974, 930123, 485313, 491080, 949847, 486599, 488737, 496212, 485521, 329043, 949048, 496249, 934984, 943775, 475014,
941202, 485760, 486992, 933211, 325857, 331477, 476156, 490412, 924869, 481687, 942549, 340538, 928727, 922543, 934727, 934913, 485059, 939472, 946515, 946047, 942896, 935552, 479767, 493019, 490642,
488102, 479684, 477443, 938734, 933824, 479491, 476103, 937575, 918858, 475816, 901398, 480606, 495917, 907854, 891588, 929143, 320067, 887947, 902531, 929797, 474689, 495215, 906399, 919623, 333465,
474178, 486559, 491722, 926567, 478579, 491809, 476649, 897626, 918501, 938046, 939966, 920474, 939945, 931896, 475075, 481885, 909633, 487960, 927517, 935057, 492911, 946315, 484134, 489606, 927239,
478942, 495092, 929662, 930537, 894836, 476776, 488920, 493513, 493113, 892013, 929965, 906699, 927204, 928411, 491927, 903949, 482556, 927565, 477520, 471354, 486058, 480392, 487651, 479942, 922639,
343089, 904520, 332329, 488788, 933004, 929397, 486867, 486797, 895396, 947275, 496551, 478321, 351064, 496525, 475721, 940194, 484422, 496355, 492396, 482011, 929222, 483038, 944141, 483690, 347189,
932970, 486650, 496788, 484959, 471086, 920164, 480865, 485327, 927522, 480269, 472693, 949887, 899936, 907912, 902143, 474167, 327819, 331395, 470314, 349284, 482088, 490579, 920143, 951336, 908768,
343134, 911467, 932472, 474944, 492151, 922851, 950731, 347509, 470234, 940535, 340192, 479910, 922278, 472301, 895182, 486820, 932821, 482017, 326244, 484745, 474292, 935609, 485427, 476912, 358193,
932046, 478286, 495420, 938226, 472313, 488158, 904771, 950559, 930298, 471142, 910852, 490838, 481108, 495487, 943671, 491586, 917793, 483192, 319460, 940809, 943928, 918726, 346658, 353398, 938326,
943539, 471712, 476146, 887450, 492625, 480841, 486057, 913045, 941659, 943823, 357610, 322057, 338529, 475845, 945679, 487058, 919426, 479765, 933062, 320242, 311738, 490390, 470900, 493882, 352174,
927133, 315015, 474241, 496480, 935763, 331859, 492320, 480507, 329751, 945103, 928899, 487276, 906541, 470999, 470748, 470751, 902529, 929422, 930741, 945578, 951975, 311422, 335514, 326738, 926999,
330667, 908402, 474413, 922535, 928508, 920924, 343891, 320472, 490636, 908458, 937391, 495179, 949044, 476589, 939998, 929776, 319461, 924484, 934293, 481293, 481378, 495572, 471187, 929350, 489817,
492500, 323132, 472789, 496923, 898991, 893247, 342718, 485258, 910790, 490285, 315473, 483673, 940670, 494183, 482593, 476193, 473812, 475565, 487909, 319751, 919570, 939752, 492810, 490284, 474095,
470088, 940949, 475074, 473506, 947666, 324444, 486924, 493010, 490158, 471352, 476838, 927706, 327335, 929690, 482724, 899705, 476933, 924024, 928883, 931532, 933903, 939636, 490264, 481003, 492605,
941293, 490474, 324018, 943822, 487366, 940873, 328137, 492969, 946608, 492471, 496584, 490509, 495630, 474778, 934426, 487751, 951503, 479167, 476192, 927661, 491808, 494508, 480508, 322696, 473366,
924769, 489910, 899894, 901385, 491772, 356158, 489661, 311551, 898761, 949390, 903917, 478521, 471212, 483704, 325778, 942793, 484370, 317726, 911029, 947402, 921072, 929841, 354244, 494332, 496427,
479508, 357563, 933558, 347894, 898848, 952180, 950835, 914546, 495568, 934672, 946858, 949105, 887931, 472398, 933777, 925035, 473903, 938724, 942697, 352044, 495843, 889727, 902409, 488263, 472942,
478294, 943904, 474050, 935031, 490398, 317994, 488757, 949022, 949937, 487906, 924111, 927538, 938877, 941921, 474687, 486261, 899207, 332260, 887404, 337119, 482086, 473452, 919885, 487695, 910096,
944342, 492045, 488201, 892856, 479428, 938261, 476279, 919366, 928372, 326799, 931998, 488210, 483106, 919849, 492043, 951466, 496014, 496030, 950248, 904514, 925710, 349820, 481988, 920584, 941351,
897711, 486945, 940877, 900724, 927520, 946348, 949118, 326186, 942850, 492693, 489043, 478263, 487839, 926110, 474896, 934382, 313572, 893517, 485410, 940836, 929910, 349318, 927333, 488888, 471432,
938223, 920672, 911261, 490680, 951254, 355779, 330484, 489845, 490970, 319541, 935619, 316927, 905958, 951257, 490619, 487629, 488891, 475057, 494958, 482300, 329112, 480395, 486150, 481593, 927993,
934970, 923356, 488567, 490732, 942548, 928536, 918311, 894082, 329212, 488160, 899731, 937893, 331439, 924071, 482026, 949862, 931405, 317350, 483125, 932444, 941166, 890100, 474279, 475251, 474690,
928634, 939709, 317774, 904083, 474974, 476379, 479057, 324883, 346362, 929016, 492703, 924117, 474417, 934959, 944002, 927337, 932772, 919812, 932978, 487865, 477514, 474340, 924173, 482042, 925203,
947943, 921259, 496915, 485748, 931988, 359469, 941552, 484402, 489362, 490712, 947129, 915326, 887824, 477488, 491368, 323679, 947245, 942897, 941044, 487173, 486762, 492111, 938234, 470899, 928823,
475515, 946012, 951452, 493697, 313543, 949441, 890983, 951584, 476592, 926358, 470161, 344590, 327182, 342721, 477291, 950526, 941278, 943858, 489021, 946141, 946724, 928513, 482403, 920787, 339730,
483858, 906756, 473742, 311843, 316941, 488877, 491303, 937931, 487264, 318005, 934205, 492153, 946158, 358710, 481043, 341965, 919535, 922640, 358290, 943471, 905653, 931018, 482469, 484032, 923497,
937789, 888757, 951803, 939327, 479722, 486116, 474555, 944354, 478641, 904884, 478716, 923800, 938548, 934198, 490757, 485557, 471668, 341711, 940069, 484033, 939229, 490952, 486188, 323036, 929144,
484020, 932181, 892739, 945936, 487428, 472201, 480715, 472678, 494260, 925100, 937821, 937828, 947665, 923204, 315042, 943421, 924973, 341099, 320281, 495534, 945245, 478421, 927684, 486197, 490568,
487466, 346451, 899725, 920502, 326742, 317389, 934441, 910333, 489753, 915270, 924627, 484067, 474271, 313324, 471939, 887802, 479953, 491981, 338750, 483133, 482689, 944084, 474658, 473993, 897870,
490336, 942653, 488193, 925104, 945111, 937985, 950897, 916775, 897155, 329352, 936457, 346618, 487999, 315881, 921531, 312408, 938084, 485207, 495652, 474040, 470323, 475946, 336548, 356449, 893605,
481036, 484562, 890682, 482441, 471687, 489120, 495046, 935712, 923770, 492258, 354499, 471698, 317739, 939440, 490601, 496128, 491771, 487746, 921642, 472055, 481343, 315588, 483204, 493524, 481807,
327685, 484074, 488485, 480553, 482339, 470438, 316721, 941545, 489009, 473274, 488893, 497165, 488603, 339887, 941015, 928719, 488925, 920027, 488886, 481264, 913356, 887783, 903586, 912370, 494659,
938800, 480003, 497391, 313028, 488484, 899984, 488759, 479358, 336031, 331786, 934985, 492175, 927326, 328000, 337930, 490996, 926969, 496097, 482642, 339747, 326139, 940609, 932172, 316788, 333726,
477894, 488236, 339396, 945508, 494089, 332465, 477028, 493561, 496538, 320434, 949324, 932005, 478246, 473504, 912755, 934466, 334826, 312030, 920943, 948180, 922479, 317971, 494724, 492273, 484163,
330015, 922996, 933265, 480760, 486999, 926719, 937638, 909796, 943398, 922544, 483824, 932055, 937701, 473203, 484430, 922937, 316241, 926721, 939904, 328588, 471958, 939441, 894853, 471741, 942118,
920358, 947896, 895286, 471351, 328475, 925651, 474375, 474567, 481113, 950332, 894928, 940325, 912582, 476532, 482467, 919090, 936837, 921816, 907160, 327351, 339423, 335126, 473992, 473331, 492124,
332511, 486262, 952620, 485754, 489985, 933983, 921219, 316118, 931351, 316461, 488472, 490276, 941243, 494802, 938687, 486251, 483517, 491811, 352144, 488820, 490867, 897698, 349833, 489969, 935207,
931722, 938312, 932019, 335759, 479639, 314752, 895824, 488851, 485538, 335156, 951281, 893654, 482460, 901794, 891573, 492088, 937723, 494654, 483456, 323502, 316317, 479380, 944298, 931049, 474121,
476881, 927508, 472396, 888801, 912397, 478466, 491444, 350459, 470233, 914471, 477366, 311790, 481760, 935099, 481911, 496747, 930710, 489019, 932635, 897443, 490755, 925515, 912222, 479572, 480417,
346455, 889153, 888595, 483675, 332111, 317768, 473931, 944170, 354789, 495645, 490566, 337713, 495999, 910550, 482401, 942918, 483843, 314163, 470147, 946668, 948975, 921071, 311956, 934422, 481080,
335233, 477927, 496271, 482470, 324031, 924677, 494201, 330893, 944597, 907480, 333080, 489144, 909785, 479490, 929856, 471748, 941712, 487244, 911263, 924950, 482091, 321547, 480227, 353351, 353574,
470066, 479309, 927555, 487361, 934718, 475533, 323007, 896340, 488760, 485156, 926558, 940980, 944429, 474999, 922049, 945230, 328881, 358729, 929307, 928475, 950719, 929724, 329616, 479931, 947487,
912825, 491780, 320426, 950681, 494100, 485386, 489653, 482124, 484429, 478051, 329472, 922244, 492332, 486318, 495607, 918289, 902826, 924738, 924164, 901830, 478184, 314093, 895385, 919568, 484057,
473703, 920224, 342719, 491111, 474345, 342502, 940517, 892520, 484333, 474651, 915958, 944554, 936487, 946347, 935944, 485422, 495170, 473448, 493141, 951862, 928476, 481178, 493620, 480608, 900571,
901326, 945757, 913844, 483767, 495214, 915870, 493302, 921022, 497264, 495242, 488361, 921869, 944202, 492557, 486928, 475037, 920847, 493170, 919381, 475539, 484168, 334268, 941877, 472093, 479878,
345092, 933989, 920040, 322132, 951429, 346452, 913449, 490770, 946522, 475153, 928461, 920141, 921700, 920142, 495923, 493483, 949660, 943792, 477426, 922420, 926907, 496200, 473453, 473830, 479156,
491683, 492752, 485153, 312981, 940821, 936826, 311844, 934330, 938452, 478185, 313379, 486123, 485794, 930924, 931417, 332761, 485632, 470271, 476748, 471402, 931996, 476233, 479960, 903629, 928691,
900871, 925518, 484769, 492137, 483318, 930902, 930196, 487332, 317456, 472800, 487959, 482913, 933390, 496269, 941274, 934407, 920406, 488404, 483012, 311407, 493193, 926972, 483058, 935522, 492692,
949481, 939759, 939455, 493295, 332390, 322384, 930508, 336703, 951209, 483518, 935085, 492469, 478288, 947658, 477288, 470369, 948730, 477812, 475783, 896735, 470079, 938922, 948218, 486740, 906345,
492918, 922232, 490979, 923056, 492780, 479436, 897634, 490588, 943062, 491846, 473615, 321591, 903595, 942023, 921841, 470335, 478024, 950552, 922127, 888825, 484900, 943990, 487982, 932325, 947222,
486409, 933491, 946241, 926497, 485395, 951310, 494942, 350449, 920751, 944766, 486407, 917064, 496682, 325400, 942188, 932171, 944415, 491173, 473107, 932004, 915258

Regulon: 479554 targets
